Lipids in Actinomadura oligospora ATCC 43269
Subsystem of EMBL GEMs Actinomadura oligospora ATCC 43269, a genome-scale metabolic model of Actinomadura oligospora ATCC 43269. It holds 5 reactions and 3 genes.
The model file names no subsystems; reactions are grouped by the subsystem or pathway that their identifiers have in BiGG, VMH, KEGG or MetaCyc, so a group may be only a fragment of its pathway.

reaction | equation | compartment | EC | gene rule | PMID
Acetyl CoA C acyltransferase  decanoyl CoA | Acetyl-CoA + Decanoyl CoA <-> 3-Oxododecanoyl-CoA + CoA | cytosol | 2.3.1.16 | WP_026414432.1 | -
Acetyl CoA C acyltransferase  dodecanoyl CoA | Acetyl-CoA + Dodecanoyl CoA n C120CoA <-> 3-Oxotetradecanoyl-CoA + CoA | cytosol | - | WP_026414432.1 | -
Acyl CoA dehydrogenase  2 methylbutnoyl CoA | O2 + 2 2-Methylbutanoyl-CoA -> 2 H2O + 2 Trans-2-Methylbut-2-enoyl-CoA | cytosol | 1.3.99.2 | WP_026414892.1 | -
Acyl CoA dehydrogenase  decanoyl CoA | NAD+ + Decanoyl CoA <-> Trans-Dec-2-enoyl-CoA + H+ + NADH | cytosol | 1.1.1, 1.3.99.3 | WP_026415616.1 | -
Acyl CoA dehydrogenase  dodecanoyl CoA | NAD+ + Dodecanoyl CoA n C120CoA <-> H+ + NADH + Trans Dodec 2 enoyl CoA | cytosol | - | WP_026415616.1 | -